# A6KPC5
Organism: Rattus norvegicus (translated from human by orthology)
Identifier: A6KPC5

Regulation collected from pathway and interaction resources:
- Binding partners, no direction known: Rassf1 [HPRD, SPIKE; PMID 16169070]